Pyridoxine 5'-phosphate biosynthesis in Neolewinella aurantiaca

Class: Cofactor biosynthesis. Proteins placed by automatic annotation (unreviewed entries).

Sub-pathway: pyridoxine 5'-phosphate from D-erythrose 4-phosphate
Step 3 of 5: phosphoserine transaminase (EC 2.6.1.52). Genes: serC (FUA23_20590, A0A5C7F5S8)
  4-(phosphooxy)-L-threonine + 2-oxoglutarate = (R)-3-hydroxy-2-oxo-4-phosphooxybutanoate + L-glutamate [RHEA:16573]
  O-phospho-L-serine + 2-oxoglutarate = 3-phosphooxypyruvate + L-glutamate [RHEA:14329]
Step 5 of 5: pyridoxine 5'-phosphate synthase (EC 2.6.99.2). Genes: pdxJ (FUA23_02290, A0A5C7FXN9)
  3-amino-2-oxopropyl phosphate + 1-deoxy-D-xylulose 5-phosphate = pyridoxine 5'-phosphate + phosphate + 2 H2O + H(+) [RHEA:15265]
